Folate transport and metabolism - Altererythrobacter epoxidivorans
KEGG pathway aep04981
Organism: Altererythrobacter epoxidivorans (Prokaryotes > Bacteria > Alphaproteobacteria > Altererythrobacter)
Derived from the reference map by orthology, which does not show that the pathway is active here.
Class: Organismal Systems > Digestive system

## Genes
- AMC99_00979: 5-formyltetrahydrofolate cyclo-ligase [K01934; EC 6.3.3.2]
- AMC99_02649: Dihydrofolate reductase [K00287; EC 1.5.1.3]
- AMC99_01073: Serine hydroxymethyltransferase [K00600; EC 2.1.2.1]
- AMC99_00973: Thymidylate synthase [K00560; EC 2.1.1.45]
- AMC99_00334: 5-methyltetrahydrofolate--homocysteine methyltransferase [K00548; EC 2.1.1.13]
- AMC99_00335: 5-methyltetrahydrofolate--homocysteine methyltransferase [K00548; EC 2.1.1.13]
